A KEGG organism pathway
Organism: Microbacterium terricola (Prokaryotes > Bacteria > Actinomycetota > Microbacterium)
The steps and any description are KEGG's general ones. This genome's genes are matched to them by orthology.
Only part of this genome's gene assignments is listed here.

Reactions:
- Cephalosporin C => Deacetylcephalosporin C. Cephalosporin C + H2O <=> Deacetylcephalosporin C + Acetate (R03062, EC 3.1.1.41). Catalysed by cephalosporin-C deacetylase: OAU46_11640.
- Penicillin => 6-Aminopenicillanate. Penicillin + H2O <=> Carboxylate + 6-Aminopenicillanate (R02170, EC 3.5.1.11). Catalysed by penicillin G amidase: OAU46_14300.
- Penicillin => Penicilloic acid. Penicillin + H2O <=> Penicilloic acid (R06363, EC 3.5.2.6). Catalysed by beta-lactamase class A: OAU46_00390.

The pathway described above: Penicillin and cephalosporin biosynthesis - Microbacterium terricola
KEGG pathway mtec00311
Class: Metabolism > Biosynthesis of other secondary metabolites

Penicillins (Penams) and cephalosporins (cephems) are beta-lactam antibiotics containing 6-aminopenicillanate (6-APA) and 7-aminocephalosporanate (7-ACA) nuclei, respectively. 6-APA and 7-ACA are key intermediates for a variety of semisynthetic penicillin and cephalosporin derivatives. Penicillins are produced only by fungi, while cephalosporins (including cephamycins) are produced by fungi and bacteria. Both antibiotics are synthesized from L-2-aminoadipate, L-cysteine and L-valine through a common pathway. It starts with the condensation of these three amino acids by the non-ribosomal peptide synthetase to form the tripeptide delta-(L-2-aminoadipyl)-L-cysteinyl-D-valine (ACV). The linear ACV tripeptide is then converted to bicyclic isopenicillin N by isopenicillin N synthase, in which the beta-lactam ring is formed. Isopenicillin N is the branch point of penicillin and cephalosporin pathways.
